Clusters of the STRING functional association network
Organism: Gallus gallus
Each line gives the genes, then the name.

HS6ST1, NDST1, NDST2, NDST4, HS2ST1 -> Heparan sulfate proteoglycan biosynthetic process, polysaccharide chain biosynthetic process
MOCS1, PAPSS1, CTH, TST, MOCOS, LOC421792, LOC418544, FLAD1, PAPSS2, SUOX, MPST, BPNT1, ISCU, CARS, MOCS2 -> Sulfur metabolism, and Prosthetic group metabolic process
PAPSS1, CTH, TST, LOC418544, FLAD1, PAPSS2, SUOX, MPST, BPNT1, CARS -> Sulfur metabolism, and Cysteine biosynthetic process
XYLT2, B4GALT7, EXTL3, XYLT1, EXTL2 -> Xylosyltransferase C terminal , and Glycosyl transferase family 64 domain
HPSE, GPC5, CSPG5, SDC2, TNC, HPSE2, NCAN -> Glycosyl hydrolase family 79, N-terminal domain , and A tetrasaccharide linker sequence is required for GAG synthesis
CTH, TST, LOC418544, SUOX, MPST -> Transsulfuration, and Cysteine biosynthesis
HS3ST3A1, HS3ST2, HS3ST6, KBTBD8, HS3ST3B1L -> Heparan sulfate sulfotransferase activity
CSGALNACT2, CHST12, B3GNT7, CHST15, CHST3, GLCE, CHSY3, CHSY1, CHST7, CHST11, CHST13, CHPF, CHPF2, CHST14, CSGALNACT1 -> Chondroitin sulfate biosynthesis, and Chondroitin 6-sulfotransferase activity
CSGALNACT2, CHSY3, CHSY1, CHPF, CSGALNACT1 -> glucuronosyl-N-acetylgalactosaminyl-proteoglycan 4-beta-N-acetylgalactosaminyltransferase activity
CHST12, CHST15, CHST3, CHST7, CHST11, CHST13, CHST14 -> Chondroitin sulfotransferase activity, and Dermatan sulfate biosynthesis
SLC25A43, NMT2, ACBD7, FRMD7, HS6ST2, ENSGALP00000066704 -> Mixed, incl. N-terminal peptidyl-glycine N-myristoylation, and Heparan sulphate 6-sulfotransferase/Protein-tyrosine sulfotransferase
CHST6, CHST8, LOC101747844, B4GALNT3, KERA, CHST9 -> N-acetylgalactosamine 4-O-sulfotransferase activity, and Keratan sulfotransferase activity
DNAJB6, ANXA10, TMEM63B, SULT1B, SULT1B1, TMEM263, AKR1B1, VAT1L, N4BP2L1, SRD5A3, MARCHF3, LRP1B, KLHL38, HYI, DLC1, SPAG9, SPOCK3, IQCC, XYLB, GAS2L1, AOAH, MGAT4B, IGSF10, LRP2BP, NAV1, NEURL1B, ANKH, GALNT7, VSNL1, GSAP, ENSGALP00000072139, EHBP1, SULT2B1 -> Mostly uncharacterized, incl. Sulfation, and Pentose and glucuronate interconversions
DNAJB6, ANXA10, TMEM63B, TMEM263, SRD5A3, MARCHF3, LRP1B, KLHL38, DLC1, SPAG9, SPOCK3, IGSF10, LRP2BP, NEURL1B, ANKH, VSNL1, GSAP, EHBP1 -> Mostly uncharacterized, incl. Domain in neuralized proteins, and Diphosphate metabolic process
DNAJB6, SRD5A3, MARCHF3, LRP1B, DLC1, LRP2BP, EHBP1 -> Mixed, incl. SAM domain (Sterile alpha motif), and alpha-2 macroglobulin receptor activity
ANXA10, TMEM63B, SPAG9, SPOCK3, VSNL1 -> Mixed, incl. SPARC/Testican, calcium-binding domain, and JNK-interacting protein leucine zipper II
SULT1B, SULT1B1, AKR1B1, VAT1L, N4BP2L1, HYI, IQCC, XYLB, GAS2L1, AOAH, MGAT4B, NAV1, GALNT7, ENSGALP00000072139, SULT2B1 -> Mixed, incl. Sulfation, and Fructose biosynthesis
SULT1B, SULT1B1, VAT1L, GAS2L1, NAV1 -> Aryl sulfotransferase activity, and Axon initial segment
N4BP2L1, HYI, XYLB, AOAH, MGAT4B -> Mixed, incl. Xylulose metabolic process, and GDSL-like Lipase/Acylhydrolase
MYO1F, SH3BGR, TMEM259, LOC769899, SH3BP4, KLHL4, ANKDD1A, TMEM255A, CAPN8, MDM1, DGKI, DIPK1C, B3GAT1L, DAZAP1, LCA5L, XKR6, LONRF2, CHST10, PDCL3, B3GAT1, TLDC2, FAAH2, GRIN3B, CA13, FAM174C, LOC107049068, RNF214, RALYL, B3GAT2, VRTN, ARHGAP45, SLC6A20, SHE, LRRCC1, CLIC2, THYN1, ENSGALP00000065081, ARHGAP27, TBC1D8, ZNF185L, IPCEF1, DYRK2, DACH2, SYCN, RBIS -> Mostly uncharacterized, incl. Glycosyltransferase family 43, and Phosphatidylserine exposure on apoptotic cell surface
TMEM259, DIPK1C, B3GAT1L, DAZAP1, LONRF2, CHST10, PDCL3, B3GAT1, TLDC2, GRIN3B, CA13, FAM174C, LOC107049068, RNF214, RALYL, B3GAT2, SLC6A20, LRRCC1, THYN1, TBC1D8, ZNF185L, IPCEF1, DACH2, RBIS -> Mostly uncharacterized, incl. Glycosyltransferase family 43, and FAM69, N-terminal
TMEM259, DAZAP1, TLDC2, GRIN3B, CA13, FAM174C, RNF214, RALYL, SLC6A20, LRRCC1, THYN1, ZNF185L, DACH2, RBIS -> Mostly uncharacterized, incl. Proline:sodium symporter activity, and Protein of unknown function (DUF1180)
TMEM259, DAZAP1, FAM174C, RALYL, LRRCC1, RBIS -> Mixed, incl. Protein of unknown function (DUF1180), and poly(G) binding
MOCS1, MOCOS, LOC421792, ISCU, MOCS2 -> Molybdopterin synthase complex, and MOSC domain
TLDC2, GRIN3B, SLC6A20, ZNF185L, DACH2 -> Mixed, incl. Proline:sodium symporter activity, and NMDA selective glutamate receptor complex
DIPK1C, B3GAT1L, LONRF2, CHST10, PDCL3, B3GAT1, LOC107049068, B3GAT2, TBC1D8, IPCEF1 -> Mixed, incl. Glycosyltransferase family 43, and FAM69, N-terminal
B3GAT1L, CHST10, B3GAT1, LOC107049068, B3GAT2 -> Glycosyltransferase family 43, and Polynucleotide 5 dephosphorylation
DIPK1C, LONRF2, PDCL3, TBC1D8, IPCEF1 -> Mixed, incl. FAM69, N-terminal, and Phosducin
MYO1F, SH3BGR, LOC769899, SH3BP4, KLHL4, ANKDD1A, TMEM255A, CAPN8, MDM1, DGKI, LCA5L, XKR6, FAAH2, VRTN, ARHGAP45, SHE, CLIC2, ENSGALP00000065081, ARHGAP27, DYRK2, SYCN -> Mostly uncharacterized, incl. Phosphatidylserine exposure on apoptotic cell surface, and FAM70 protein
MYO1F, LOC769899, SH3BP4, ANKDD1A, CAPN8, MDM1, DGKI, FAAH2, VRTN, ARHGAP45, SHE, CLIC2, ARHGAP27, DYRK2, SYCN -> Mostly uncharacterized, incl. Oleamide hydrolase activity, and Intracellular chloride channel
MYO1F, SH3BP4, ANKDD1A, DGKI, ARHGAP45 -> Mixed, incl. ZU5 domain, and Unconventional myosin tail, actin- and lipid-binding
MDM1, FAAH2, CLIC2, ARHGAP27, DYRK2, SYCN -> Mixed, incl. Oleamide hydrolase activity, and Intracellular chloride channel
SH3BGR, KLHL4, TMEM255A, LCA5L, XKR6, ENSGALP00000065081 -> Mixed, incl. Phosphatidylserine exposure on apoptotic cell surface, and FAM70 protein
CHST4, RANBP10, ZC3H7A, ITM2A, HPS4, SRRD, GID8, MKLN1, ZMYND19, ST6GALNAC5, GPBP1L1, ESYT3, RANBP9, MAEA, BLOC1S4, APBB2-2, BORCS8, GON4L, RMND5A, HPS6, ASPHD2, FAM210B, SNAPIN, LRTM2, ZFYVE27, BORCS6, YPEL2, KXD1, ARL8BL, HPS3, CHST2, FYCO1, BORCS5, ARMC8, HPS5, BORCS7, BLOC1S2, EEF1E1, ENSGALP00000066311, ESYT1, YPEL5, TTLL7, BLOC1S6, DTNBP1, ENSGALP00000068805, AFG1L, CCDC166, GID4, APBB3, SLC44A5, HPS1, APBB2, ESYT2, ZNF280D, BLOC1S1, WDR26 -> Mixed, incl. BLOC complex, and CT11-RanBPM
ITM2A, HPS4, SRRD, ST6GALNAC5, ESYT3, BLOC1S4, APBB2-2, BORCS8, GON4L, HPS6, ASPHD2, SNAPIN, LRTM2, BORCS6, KXD1, HPS3, BORCS5, HPS5, BORCS7, BLOC1S2, EEF1E1, ESYT1, TTLL7, BLOC1S6, DTNBP1, ENSGALP00000068805, AFG1L, CCDC166, APBB3, SLC44A5, HPS1, APBB2, ESYT2, ZNF280D, BLOC1S1 -> Mixed, incl. BLOC complex, and BORC complex
ITM2A, HPS4, ST6GALNAC5, ESYT3, BLOC1S4, APBB2-2, BORCS8, HPS6, SNAPIN, LRTM2, BORCS6, KXD1, HPS3, BORCS5, HPS5, BORCS7, BLOC1S2, EEF1E1, ESYT1, TTLL7, BLOC1S6, DTNBP1, AFG1L, APBB3, SLC44A5, HPS1, APBB2, ESYT2, ZNF280D, BLOC1S1 -> Mixed, incl. BLOC complex, and BORC complex
ITM2A, HPS4, ESYT3, BLOC1S4, BORCS8, HPS6, SNAPIN, BORCS6, KXD1, HPS3, BORCS5, HPS5, BORCS7, BLOC1S2, EEF1E1, ESYT1, BLOC1S6, DTNBP1, HPS1, ESYT2, BLOC1S1 -> BLOC complex, and BORC complex
HPS4, BORCS8, HPS6, SNAPIN, BORCS6, KXD1, HPS3, BORCS5, HPS5, BORCS7, BLOC1S2, EEF1E1, BLOC1S6, DTNBP1, HPS1, BLOC1S1 -> BLOC complex, and BORC complex
HPS4, HPS6, SNAPIN, HPS3, HPS5, BLOC1S2, BLOC1S6, DTNBP1, HPS1, BLOC1S1 -> BLOC complex
HPS4, HPS6, HPS3, HPS5, HPS1 -> BLOC-2 complex, and Melanosome assembly
